Organism: Mycobacterium innocens. Proteins placed by automatic annotation (unreviewed entries).

Sub-pathway: CoA from (R)-pantothenate
Step 1 of 5: pantothenate kinase (EC 2.7.1.33). Genes: coaA (LAUMK13_04124, A0A498Q8N5), coaX (LAUMK13_04886, A0A498QI29)
  (R)-pantothenate + ATP = (R)-4'-phosphopantothenate + ADP + H(+) [RHEA:16373]
Step 3 of 5: phosphopantothenoylcysteine decarboxylase (EC 4.1.1.36); phosphopantothenate--cysteine ligase (CTP) (EC 6.3.2.5). Genes: coaBC (LAUMK13_02166, A0A498PXV9)
  N-[(R)-4-phosphopantothenoyl]-L-cysteine + H(+) = (R)-4'-phosphopantetheine + CO2 [RHEA:16793]
  (R)-4'-phosphopantothenate + L-cysteine + CTP = N-[(R)-4-phosphopantothenoyl]-L-cysteine + CMP + diphosphate + H(+) [RHEA:19397]
Step 4 of 5: pantetheine-phosphate adenylyltransferase (EC 2.7.7.3). Genes: coaD (LAUMK13_01559, A0A498PX57)
  (R)-4'-phosphopantetheine + ATP + H(+) = 3'-dephospho-CoA + diphosphate [RHEA:19801]
Step 5 of 5: dephospho-CoA kinase (EC 2.7.1.24). Genes: coaE (LAUMK13_02420, A0A498Q181)
  3'-dephospho-CoA + ATP = ADP + CoA + H(+) [RHEA:18245]

Pathway: coenzyme A biosynthesis (cofactor biosynthesis) in Mycobacterium innocens.
